Propanoate degradation in Methylocaldum marinum

Class: Organic acid metabolism. Proteins placed by automatic annotation (unreviewed entries).

Member: aconitate hydratase (EC 4.2.1.3); 2-methylisocitrate dehydratase (EC 4.2.1.99). Genes: sS8_1027 (A0A250KT83)
  citrate = D-threo-isocitrate [RHEA:10336]
  (2S,3R)-3-hydroxybutane-1,2,3-tricarboxylate = 2-methyl-cis-aconitate + H2O [RHEA:17941]
